One subsystem of KBase model GCF_000317475.1, a genome-scale metabolic model of Phormidium nigroviride PCC 7112: 10 reactions.
The model file names no subsystems; reactions are grouped by the subsystem or pathway that their identifiers have in BiGG, VMH, KEGG or MetaCyc, so a group may be only a fragment of its pathway.

1. LPS heptose kinase I (LPS core synthesis)
   ATP + heptosyl-heptosyl-kdo2-lipidA -> ADP + 4 H+ + phospho-heptosyl-heptosyl-kdo2-lipidA  (cytosol)

2. heptosyltransferase III (LPS core synthesis)
   ADP-L-glycero-D-manno-heptose + phospho-heptosyl-heptosyl-kdo2-lipidA -> ADP + heptosyl-phospho-heptosyl-heptosyl-kdo2-lipidA  (cytosol)

3. LPS heptose kinase II (LPS core synthesis)
   ATP + heptosyl-phospho-heptosyl-heptosyl-kdo2-lipidA -> ADP + H+ + phospho-heptosyl-phospho-heptosyl-heptosyl-kdo2-lipidA  (cytosol)

4. 3-deoxy-D-manno-octulosonic acid transferase III (LPS core biosynthesis)
   CMP-KDO + phospho-heptosyl-phospho-heptosyl-heptosyl-kdo2-lipidA -> CMP + H+ + kdo-phospho-heptosyl-phospho-heptosyl-heptosyl-kdo2-lipidA  (cytosol)

5. rhamnosyltransferase I (LPS core biosynthesis)
   4 H+ + dTDP-rhamnose + kdo-phospho-heptosyl-phospho-heptosyl-heptosyl-kdo2-lipidA -> dTDP + inner core oligosaccharide lipid A  (cytosol)

6. glucosyltransferase I (LPS core synthesis)
   UDP-glucose + inner core oligosaccharide lipid A -> UDP + 4 H+ + glucosyl-inner core oligosaccharide lipid A  (cytosol)

7. galactosyltransferase I (LPS core synthesis)
   UDP-glucose + glucosyl-inner core oligosaccharide lipid A -> UDP + galactosyl-glucosyl-inner core oligosaccharide lipid A  (cytosol)

8. glucosyltransferase II (LPS core synthesis)
   UDP-glucose + galactosyl-glucosyl-inner core oligosaccharide lipid A -> UDP + glucosyl-galactosyl-glucosyl-inner core oligosaccharide lipid A  (cytosol)

9. glucosyltransferase III (LPS core synthesis)
   UDP-glucose + glucosyl-galactosyl-glucosyl-inner core oligosaccharide lipid A -> UDP + glucosyl-glucosyl-galactosyl-glucosyl-inner core oligosaccharide lipid A  (cytosol)

10. heptosyltransferase IV (LPS core synthesis)
   ADP-L-glycero-D-manno-heptose + glucosyl-glucosyl-galactosyl-glucosyl-inner core oligosaccharide lipid A -> ADP + core oligosaccharide lipid A  (cytosol)

Subsystem: Lipopolysaccharide Biosynthesis / Recycling